Lipoprotein biosynthesis (signal peptide cleavage) in Phenylobacterium deserti

Class: Protein modification. Proteins placed by automatic annotation (unreviewed entries).

Other members. Genes: lspA (DJ018_06735, A0A328ATL2)
